Pathway: Glycerophospholipid metabolism - Acutalibacter muris
KEGG pathway amur00564
Organism: Acutalibacter muris (Prokaryotes > Bacteria > Clostridia > Acutalibacter)
Genes are placed on KEGG's reference pathway by orthology. The organism may not use every step.
Class: Metabolism > Lipid metabolism

Phosphatidylcholine (PC) biosynthesis, PE => PC (module M00091, complete in this genome)
Step 1: Phosphatidylethanolamine => Phosphatidyl-N-methylethanolamine. S-Adenosyl-L-methionine + Phosphatidylethanolamine <=> S-Adenosyl-L-homocysteine + Phosphatidyl-N-methylethanolamine (R02056, EC 2.1.1.17). Catalysed by phosphatidylethanolamine/phosphatidyl-N-methylethanolamine N-methyltransferase: ADH66_05070.
Step 2: Phosphatidyl-N-methylethanolamine => Phosphatidyl-N-dimethylethanolamine. S-Adenosyl-L-methionine + Phosphatidyl-N-methylethanolamine <=> S-Adenosyl-L-homocysteine + Phosphatidyl-N-dimethylethanolamine (R03424, EC 2.1.1.71). Catalysed by phosphatidylethanolamine/phosphatidyl-N-methylethanolamine N-methyltransferase: ADH66_05070.
Step 3: Phosphatidyl-N-dimethylethanolamine => Phosphatidylcholine. S-Adenosyl-L-methionine + Phosphatidyl-N-dimethylethanolamine <=> S-Adenosyl-L-homocysteine + Phosphatidylcholine (R01320, EC 2.1.1.71). Catalysed by phosphatidylethanolamine/phosphatidyl-N-methylethanolamine N-methyltransferase: ADH66_05070.

Further reactions
- Phosphatidate => CDP-diacylglycerol. CTP + Phosphatidate <=> Diphosphate + CDP-diacylglycerol (R01799, EC 2.7.7.41). Catalysed by phosphatidate cytidylyltransferase: ADH66_11655.
- 1,2-Diacyl-sn-glycerol => Phosphatidate. ATP + 1,2-Diacyl-sn-glycerol <=> ADP + Phosphatidate (R02240, EC 2.7.1.107). Catalysed by diacylglycerol kinase (ATP): ADH66_00460.
- sn-Glycerol 3-phosphate <=> Glycerone phosphate. sn-Glycerol 3-phosphate + NAD+ <=> Glycerone phosphate + NADH + H+ (R00842, EC 1.1.1.94). Catalysed by glycerol-3-phosphate dehydrogenase (NAD(P)+): gpsA (ADH66_16610).
- 1-Acyl-sn-glycerol 3-phosphate => Phosphatidate. Phosphatidate + CoA <=> 1-Acyl-sn-glycerol 3-phosphate + Acyl-CoA (R02241, EC 2.3.1.51). Catalysed by 1-acyl-sn-glycerol-3-phosphate acyltransferase: ADH66_00510.
- sn-Glycerol 3-phosphate <=> Glycerone phosphate. sn-Glycerol 3-phosphate + NADP+ <=> Glycerone phosphate + NADPH + H+ (R00844, EC 1.1.1.94). Catalysed by glycerol-3-phosphate dehydrogenase (NAD(P)+): gpsA.
- sn-Glycerol 3-phosphate <=> Glycerone phosphate. sn-Glycerol 3-phosphate + FAD <=> Glycerone phosphate + FADH2 (R00848, EC 1.1.5.3). Catalysed by glycerol-3-phosphate dehydrogenase: ADH66_00415.
- sn-Glycerol 3-phosphate => CDP-glycerol. CTP + sn-Glycerol 3-phosphate <=> Diphosphate + CDP-glycerol (R00856, EC 2.7.7.39). Catalysed by glycerol-3-phosphate cytidylyltransferase: ADH66_14940.
- sn-Glycerol 3-phosphate => 1-Acyl-sn-glycerol 3-phosphate. Acyl phosphate + sn-Glycerol 3-phosphate <=> 1-Acyl-sn-glycerol 3-phosphate + Orthophosphate (R12241, EC 2.3.1.275). Catalysed by acyl phosphate:glycerol-3-phosphate acyltransferase: ADH66_04255.
- CDP-diacylglycerol => Phosphatidylglycerophosphate. CDP-diacylglycerol + sn-Glycerol 3-phosphate <=> CMP + Phosphatidylglycerophosphate (R01801, EC 2.7.8.5). Catalysed by CDP-diacylglycerol---glycerol-3-phosphate 3-phosphatidyltransferase: ADH66_00265.
- CDP-diacylglycerol + Phosphatidylglycerol => Cardiolipin. Phosphatidylglycerol + CDP-diacylglycerol <=> Cardiolipin + CMP (R02030, EC 2.7.8.41). Catalysed by cardiolipin synthase (CMP-forming): ADH66_17580.

Modules complete in this genome
- Phosphatidylcholine (PC) biosynthesis, PE => PC (M00091)
